Gluconeogenesis in Frigoribacterium NBH87

Genome GCF_014217665.1 (Actinomycetota); 1 of 6 orthologous groups present.

- SuhB, Archaeal fructose-1,6-bisphosphatase (COG0483; EC 3.1.3.11): F1C15_RS13395 (WP_185231764.1, 283 aa), F1C15_RS14980 (WP_255465338.1, 274 aa)
  beta-D-fructose 1,6-bisphosphate + H2O = beta-D-fructose 6-phosphate + phosphate
Not found in this genome: PpsA (COG0574), PckA (COG1866), PckG (COG1274), Fbp (COG0158), FbpC (COG3855)
